Chorismate biosynthesis in Pontibacter chinhatensis

Class: Metabolic intermediate biosynthesis. Proteins placed by automatic annotation (unreviewed entries).

Sub-pathway: chorismate from D-erythrose 4-phosphate and phosphoenolpyruvate
Step 3 of 7: 3-dehydroquinate dehydratase (EC 4.2.1.10). Genes: aroQ (SAMN05421739_108103, A0A1I2YIS3)
  3-dehydroquinate = 3-dehydroshikimate + H2O [RHEA:21096]
Step 5 of 7: shikimate kinase (EC 2.7.1.71). Genes: aroK (SAMN05421739_103484, A0A1I2UJ69)
  shikimate + ATP = 3-phosphoshikimate + ADP + H(+) [RHEA:13121]
Step 6 of 7: 3-phosphoshikimate 1-carboxyvinyltransferase (EC 2.5.1.19). Genes: aroA (SAMN05421739_102436, A0A1I2RLE2)
  3-phosphoshikimate + phosphoenolpyruvate = 5-O-(1-carboxyvinyl)-3-phosphoshikimate + phosphate [RHEA:21256]
Step 7 of 7: chorismate synthase (EC 4.2.3.5). Genes: aroC (SAMN05421739_104210, A0A1I2VJ80)
  5-O-(1-carboxyvinyl)-3-phosphoshikimate = chorismate + phosphate [RHEA:21020]
